Pathway: Lipopolysaccharide biosynthesis - Caulobacter mirabilis
KEGG pathway cmb00540
Organism: Caulobacter mirabilis (Prokaryotes > Bacteria > Alphaproteobacteria > Caulobacter)
Genes are placed on KEGG's reference pathway by orthology. The organism may not use every step.
Class: Metabolism > Glycan biosynthesis and metabolism

Lipopolysaccharide (LPS) is the major component of the outer membrane of Gram-negative bacteria consisting of three domains: a hydrophobic anchor called lipid A, a non-repeating core oligosaccharide (OS) and a repetitive glycan polymer called O-antigen or O-polysaccharide (O-PS). The enzymes for the biosynthesis of lipid A are well conserved among Gram-negative bacterial species. The core OS connecting lipid A with O-antigen is divided into inner and outer parts. Five core types, K-12 and R1-R4, are identified in Escherichia coli, with the common inner part composed of Kdo (ketodeoxyoctulosonic acid) and Hep (heptose) residues and the outer part made of various sugar residues. O-antigen is the most variable part used for serotyping of pathogenic Escherichia coli, where about 170 types are known. All three domains are involved in toxicity, pathogenicity, antimicrobial resistance and other activities.

KDO2-lipid A biosynthesis, Raetz pathway, LpxL-LpxM type (module M00060, partly present)
1. UDP-N-acetyl-alpha-D-glucosamine => UDP-3-O-(3-hydroxytetradecanoyl)-N-acetylglucosamine. (3R)-3-Hydroxytetradecanoyl-[acyl-carrier protein] + UDP-N-acetyl-alpha-D-glucosamine <=> Acyl-carrier protein + UDP-3-O-(3-hydroxytetradecanoyl)-N-acetylglucosamine (R04567, EC 2.3.1.129). Catalysed by UDP-N-acetylglucosamine acyltransferase: CSW64_10705.
2. UDP-3-O-(3-hydroxytetradecanoyl)-N-acetylglucosamine => UDP-3-O-(3-hydroxytetradecanoyl)-D-glucosamine. UDP-3-O-(3-hydroxytetradecanoyl)-N-acetylglucosamine + H2O <=> UDP-3-O-(3-hydroxytetradecanoyl)-D-glucosamine + Acetate (R04587, EC 3.5.1.108). Catalysed by UDP-3-O-[3-hydroxymyristoyl] N-acetylglucosamine deacetylase: CSW64_16005.
3. UDP-3-O-(3-hydroxytetradecanoyl)-D-glucosamine => UDP-2,3-bis(3-hydroxytetradecanoyl)glucosamine. UDP-3-O-(3-hydroxytetradecanoyl)-D-glucosamine + (3R)-3-Hydroxytetradecanoyl-[acyl-carrier protein] <=> UDP-2,3-bis(3-hydroxytetradecanoyl)glucosamine + Acyl-carrier protein (R04550, EC 2.3.1.191). Catalysed by UDP-3-O-[3-hydroxymyristoyl] glucosamine N-acyltransferase: lpxD (CSW64_10695).
4. UDP-2,3-bis(3-hydroxytetradecanoyl)glucosamine => Lipid X. UDP-2,3-bis(3-hydroxytetradecanoyl)glucosamine + H2O <=> UMP + Lipid X (R04549, EC 3.6.1.54). Catalysed by UDP-2,3-diacylglucosamine hydrolase: CSW64_10710.
5. UDP-2,3-bis(3-hydroxytetradecanoyl)glucosamine + Lipid X => Lipid A disaccharide. UDP-2,3-bis(3-hydroxytetradecanoyl)glucosamine + Lipid X <=> UDP + Lipid A disaccharide (R04606, EC 2.4.1.182). Catalysed by lipid-A-disaccharide synthase: lpxB (CSW64_10715).
6. Lipid A disaccharide => 2,3,2'3'-Tetrakis(3-hydroxytetradecanoyl)-D-glucosaminyl-1,6-beta-D-glucosamine 1,4'-bisphosphate. ATP + Lipid A disaccharide <=> ADP + 2,3,2'3'-Tetrakis(3-hydroxytetradecanoyl)-D-glucosaminyl-1,6-beta-D-glucosamine 1,4'-bisphosphate (R04657, EC 2.7.1.130). Catalysed by tetraacyldisaccharide 4'-kinase: lpxK (CSW64_04145).
7. 2,3,2'3'-Tetrakis(3-hydroxytetradecanoyl)-D-glucosaminyl-1,6-beta-D-glucosamine 1,4'-bisphosphate => 3-Deoxy-D-manno-octulosonyl-lipid IV(A). 2,3,2'3'-Tetrakis(3-hydroxytetradecanoyl)-D-glucosaminyl-1,6-beta-D-glucosamine 1,4'-bisphosphate + CMP-3-deoxy-D-manno-octulosonate <=> 3-Deoxy-D-manno-octulosonyl-lipid IV(A) + CMP (R04658, EC 2.4.99.12). Catalysed by 3-deoxy-D-manno-octulosonic-acid transferase: CSW64_04140.
8. 3-Deoxy-D-manno-octulosonyl-lipid IV(A) => KDO2-lipid IVA. 3-Deoxy-D-manno-octulosonyl-lipid IV(A) + CMP-3-deoxy-D-manno-octulosonate <=> KDO2-lipid IVA + CMP (R05074, EC 2.4.99.13). Catalysed by 3-deoxy-D-manno-octulosonic-acid transferase: CSW64_04140.
9. KDO2-lipid IVA => Lauroyl-KDO2-lipid IV(A). Dodecanoyl-[acyl-carrier protein] + KDO2-lipid IVA <=> Lauroyl-KDO2-lipid IV(A) + Acyl-carrier protein (R05146, EC 2.3.1.241). Catalysed by Kdo2-lipid IVA lauroyltransferase/acyltransferase: CSW64_16860.
10. Lauroyl-KDO2-lipid IV(A) => KDO2-lipid A. Reaction R05075. No gene is listed for this step.

Further reactions
D-Arabinose 5-phosphate => 3-Deoxy-D-manno-octulosonate 8-phosphate. 3-Deoxy-D-manno-octulosonate 8-phosphate + Orthophosphate <=> Phosphoenolpyruvate + D-Arabinose 5-phosphate + H2O (R03254, EC 2.5.1.55). Catalysed by 2-dehydro-3-deoxyphosphooctonate aldolase (KDO 8-P synthase): CSW64_13160.
3-Deoxy-D-manno-octulosonate => CMP-3-deoxy-D-manno-octulosonate. CTP + 3-Deoxy-D-manno-octulosonate <=> Diphosphate + CMP-3-deoxy-D-manno-octulosonate (R03351, EC 2.7.7.38). Catalysed by 3-deoxy-manno-octulosonate cytidylyltransferase (CMP-KDO synthetase): CSW64_19205.
Sedoheptulose 7-phosphate <=> D-glycero-beta-D-manno-Heptose 7-phosphate (R05645, EC 5.3.1.28). Catalysed by D-sedoheptulose 7-phosphate isomerase: CSW64_13100.
D-glycero-beta-D-manno-Heptose 7-phosphate => D-glycero-beta-D-manno-Heptose 1,7-bisphosphate. ATP + D-glycero-beta-D-manno-Heptose 7-phosphate <=> ADP + D-glycero-beta-D-manno-Heptose 1,7-bisphosphate (R05646, EC 2.7.1.167). Catalysed by D-beta-D-heptose 7-phosphate kinase / D-beta-D-heptose 1-phosphate adenosyltransferase: rfaE2 (CSW64_10595).
D-glycero-beta-D-manno-Heptose 1,7-bisphosphate => D-glycero-beta-D-manno-Heptose 1-phosphate. D-glycero-beta-D-manno-Heptose 1,7-bisphosphate + H2O <=> D-glycero-beta-D-manno-Heptose 1-phosphate + Orthophosphate (R05647, EC 3.1.3.82). Catalysed by D-glycero-D-manno-heptose 1,7-bisphosphate phosphatase: CSW64_13105, CSW64_01365.
D-glycero-beta-D-manno-Heptose 1-phosphate => ADP-D-glycero-beta-D-manno-heptose. ATP + D-glycero-beta-D-manno-Heptose 1-phosphate <=> Diphosphate + ADP-D-glycero-beta-D-manno-heptose (R05644, EC 2.7.7.70). Catalysed by D-beta-D-heptose 7-phosphate kinase / D-beta-D-heptose 1-phosphate adenosyltransferase: rfaE2.
ADP-D-glycero-beta-D-manno-heptose <=> ADP-L-glycero-beta-D-manno-heptose (R05176, EC 5.1.3.20). Catalysed by ADP-L-glycero-D-manno-heptose 6-epimerase: rfaD (CSW64_10600).
Sedoheptulose 7-phosphate <=> D-glycero-alpha-D-manno-Heptose 7-phosphate (R09769, EC 5.3.1.28). Catalysed by D-sedoheptulose 7-phosphate isomerase: CSW64_13100.
D-glycero-alpha-D-manno-Heptose 7-phosphate => D-glycero-alpha-D-manno-Heptose 1,7-bisphosphate. D-glycero-alpha-D-manno-Heptose 7-phosphate + ATP <=> D-glycero-alpha-D-manno-Heptose 1,7-bisphosphate + ADP (R09770, EC 2.7.1.168). Catalysed by D-glycero-alpha-D-manno-heptose-7-phosphate kinase: CSW64_13090, CSW64_13095.
D-glycero-alpha-D-manno-Heptose 1,7-bisphosphate => D-glycero-alpha-D-manno-Heptose 1-phosphate. D-glycero-alpha-D-manno-Heptose 1,7-bisphosphate + H2O <=> D-glycero-alpha-D-manno-Heptose 1-phosphate + Orthophosphate (R09771, EC 3.1.3.83). Catalysed by D-glycero-D-manno-heptose 1,7-bisphosphate phosphatase: CSW64_13105, CSW64_01365.
Octadecanoyl-[acyl-carrier protein] + H. pylori KDO2-lipid IVA <=> Stearoyl-KDO2-lipid IVA + Acyl-carrier protein (R12193, EC 2.3.1.-). Catalysed by Kdo2-lipid IVA lauroyltransferase/acyltransferase: CSW64_16860.
D-Arabinose 5-phosphate <=> D-Ribulose 5-phosphate (R01530, EC 5.3.1.13). Catalysed by arabinose-5-phosphate isomerase: CSW64_16955.
3-Deoxy-D-manno-octulosonyl-lipid IV(A) + CMP-3-deoxy-D-manno-octulosonate <=> Di[3-deoxy-D-manno-octulosonyl]-lipid IV(A) + CMP (R06285, EC 2.4.99.13). Catalysed by 3-deoxy-D-manno-octulosonic-acid transferase: CSW64_04140.
D-glycero-alpha-D-manno-Heptose 1-phosphate + GTP <=> GDP-D-glycero-alpha-D-manno-heptose + Diphosphate (R09772, EC 2.7.7.71). Catalysed by D-glycero-alpha-D-manno-heptose 1-phosphate guanylyltransferase: CSW64_13085.
